Organism: Dorea formicigenerans ATCC 27755, genome GCF_025150245.1 (Clostridia); 6 of 11 orthologous groups of one pathway present.

- GntF, Gluconate kinase (COG1070; EC 2.7.1.12): NQ560_RS00660 (WP_005331905.1, 493 aa), NQ560_RS00795 (WP_005331948.1, 485 aa), NQ560_RS02155 (WP_005332246.1, 532 aa)
- Gad, Gluconate dehydratase (COG4948; EC 4.2.1.39): NQ560_RS04390 (WP_005330708.1, 393 aa), NQ560_RS08360 (WP_005330308.1, 359 aa)
- CutA, Glyceraldehyde dehydrogenase large chain (COG1529; EC 1.2.99.8): NQ560_RS08950 (WP_005331167.1, 768 aa)
- CutB, Glyceraldehyde dehydrogenase medium chain (COG1319; EC 1.2.99.8): NQ560_RS08960 (WP_005331170.1, 270 aa)
- CutC, Glyceraldehyde dehydrogenase small chain (COG2080; EC 1.2.99.8): NQ560_RS08955 (WP_005331169.1, 161 aa)
- GarK, Glycerate 2-kinase (COG1929; EC 2.7.1.165): NQ560_RS07880 (WP_005332648.1, 379 aa)
Not found in this genome: Gdh (COG1063), Gld (COG2303), Gnl (COG3386), GntK (COG3265), GckA (COG2379)

Pathway or system: Non-phosphorylated Entner-Doudoroff pathway.
